A KEGG organism pathway
Organism: Thermofilum pendens (Prokaryotes > Archaea > Thermoproteota > Thermofilum)
Derived from the reference map by orthology, which does not show that the pathway is active here.

Genes:
  Tpen_1675: glycoside hydrolase, family 1 [K01190; EC 3.2.1.23]
  Tpen_1110: glycoside hydrolase, family 1 [K01190; EC 3.2.1.23]
  Tpen_1297: glycoside hydrolase, family 20 [K12373; EC 3.2.1.52]
  Tpen_1628: glycoside hydrolase, family 38 [K01191; EC 3.2.1.24]

The pathway described above: Other glycan degradation - Thermofilum pendens
KEGG pathway tpe00511
Class: Metabolism > Glycan biosynthesis and metabolism
